Arginine and proline metabolism in Virgibacillus siamensis Marseille P2607
Subsystem of EMBL GEMs Virgibacillus siamensis Marseille P2607, a genome-scale metabolic model of Virgibacillus siamensis Marseille P2607. It holds 30 reactions and 28 genes.
The model file names no subsystems; reactions are grouped by the subsystem or pathway that their identifiers have in BiGG, VMH, KEGG or MetaCyc, so a group may be only a fragment of its pathway.

reaction | equation | compartment | EC | gene rule | PMID
ADMDC: Adenosylmethionine decarboxylase | S-Adenosyl-L-methionine + H+ → S-Adenosylmethioninamine + CO2 | cytosol | 4.1.1.50 | - | -
SPMS: Spermidine synthase | S-Adenosylmethioninamine + Putrescine → 5-Methylthioadenosine + H+ + Spermidine | cytosol | 2.5.1.16 | - | -
MTAP: 5  methylthioadenosine phosphorylase | 5-Methylthioadenosine + Phosphate → Adenine + 5-Methylthio-5-deoxy-D-ribose 1-phosphate | cytosol | 2.4.2.28 | - | -
MTRI: 5-methylthioribose-1-phosphate isomerase | 5-Methylthio-5-deoxy-D-ribose 1-phosphate ⇌ 5-Methylthio-5-deoxy-D-ribulose 1-phosphate | cytosol | 5.3.1.23 | - | -
MDRPD: 5-Methylthio-5-deoxy-D-ribulose 1-phosphate dehydratase | 5-Methylthio-5-deoxy-D-ribulose 1-phosphate → H2O + 2,3-diketo-5-methylthio-1-phosphopentane | cytosol | 4.2.1.109 | - | -
DKMPPD: 2,3-diketo-5-methylthio-1-phosphopentane degradation reaction | H2O + O2 + 2,3-diketo-5-methylthio-1-phosphopentane → Formate + 2 H+ + Phosphate + 2-keto-4-methylthiobutyrate | cytosol | - | - | -
UNK3: 2-keto-4-methylthiobutyrate transamination | L-Glutamate + 2-keto-4-methylthiobutyrate → 2-Oxoglutarate + L-Methionine | cytosol | 2.6.1.5, 2.6.1.57 | WP_077330317.1 | -
ABTA: 4-aminobutyrate transaminase | 4-Aminobutanoate + 2-Oxoglutarate → L-Glutamate + Succinic semialdehyde | cytosol | 2.6.1.19 | WP_077328261.1 or WP_077330192.1 | -
ACGS: N-acetylglutamate synthase | Acetyl-CoA + L-Glutamate → N-Acetyl-L-glutamate + CoA + H+ | cytosol | 2.3.1.1 | WP_077326356.1 or WP_077326840.1 | -
ACGK: Acetylglutamate kinase | N-Acetyl-L-glutamate + ATP → N-Acetyl-L-glutamyl 5-phosphate + ADP | cytosol | 2.7.2.8 | WP_077326838.1 | -
AGPR: N-acetyl-g-glutamyl-phosphate reductase | N-Acetyl-L-glutamate 5-semialdehyde + NADP+ + Phosphate ⇌ N-Acetyl-L-glutamyl 5-phosphate + H+ + NADPH | cytosol | 1.2.1.38 | WP_077326842.1 | -
ACOTA: Acetylornithine transaminase | N2-Acetyl-L-ornithine + 2-Oxoglutarate ⇌ N-Acetyl-L-glutamate 5-semialdehyde + L-Glutamate | cytosol | 2.6.1.11 | WP_077330192.1 | -
GLU5K: Glutamate 5-kinase | ATP + L-Glutamate → ADP + L-Glutamate 5-phosphate | cytosol | 2.7.2.11 | WP_077329707.1 | -
G5SD: Glutamate-5-semialdehyde dehydrogenase | L-Glutamate 5-phosphate + H+ + NADPH → L-Glutamate 5-semialdehyde + NADP+ + Phosphate | cytosol | 1.2.1.41 | WP_077329690.1 or WP_077330384.1 | -
G5SADs: L-glutamate 5-semialdehyde dehydratase (spontaneous) | L-Glutamate 5-semialdehyde → 1-Pyrroline-5-carboxylate + H+ + H2O | cytosol | - | none (spontaneous) | -
P5CD: 1-pyrroline-5-carboxylate dehydrogenase | 1-Pyrroline-5-carboxylate + 2 H2O + NAD+ → L-Glutamate + H+ + NADH | cytosol | 1.5.1.12 | WP_077325088.1 or WP_077328532.1 | -
P5CR: Pyrroline-5-carboxylate reductase | 1-Pyrroline-5-carboxylate + 2 H+ + NADPH → NADP+ + L-Proline | cytosol | 1.5.1.2 | WP_077329861.1 | -
PROD2: Proline dehydrogenase | FAD + L-Proline → 1-Pyrroline-5-carboxylate + FADH2 + H+ | cytosol | 1.5.99.8 | WP_077325091.1 | -
SSALx: Succinate-semialdehyde dehydrogenase (NAD) | H2O + NAD+ + Succinic semialdehyde → 2 H+ + NADH + Succinate | cytosol | 1.2.1.24 | WP_077325334.1 or WP_077328259.1 or WP_077328816.1 | -
SSALy: Succinate-semialdehyde dehydrogenase (NADP) | H2O + NADP+ + Succinic semialdehyde → 2 H+ + NADPH + Succinate | cytosol | 1.2.1.79 | WP_077326352.1 or WP_077328259.1 or WP_077328816.1 | -
ORNTA: Ornithine transaminase | 2-Oxoglutarate + Ornithine → L-Glutamate + L-Glutamate 5-semialdehyde | cytosol | 2.6.1.13 | WP_077328530.1 or WP_077330192.1 | -
PTRCTA: Putrescine Transaminase | 2-Oxoglutarate + Putrescine → 4-Aminobutanal + L-Glutamate | cytosol | 2.6.1.82 | - | -
ABUTD: Aminobutyraldehyde dehydrogenase | 4-Aminobutanal + H2O + NAD+ → 4-Aminobutanoate + 2 H+ + NADH | cytosol | 1.2.1.3 | WP_077329145.1 | -
AMPTASEPG: Aminopeptidase (pro-gly) | H2O + L-Prolinylglycine → Glycine + L-Proline | cytosol | - | WP_077326847.1 or WP_077328340.1 | -
CBPS: Carbamoyl-phosphate synthase (glutamine-hydrolysing) | 2 ATP + L-Glutamine + H2O + Bicarbonate → 2 ADP + Carbamoyl phosphate + L-Glutamate + 2 H+ + Phosphate | cytosol | 6.3.5.5 | WP_077326046.1 and WP_077326048.1 | -
OCBT: Ornithine carbamoyltransferase | Carbamoyl phosphate + Ornithine ⇌ L-Citrulline + H+ + Phosphate | cytosol | 2.1.3.3 | WP_077325227.1 | -
ARGSS: Argininosuccinate synthase | L-Aspartate + ATP + L-Citrulline → AMP + N(omega)-(L-Arginino)succinate + H+ + Diphosphate | cytosol | 6.3.4.5 | WP_077325223.1 | -
ARGSL: Argininosuccinate lyase | N(omega)-(L-Arginino)succinate ⇌ L-Arginine + Fumarate | cytosol | 4.3.2.1 | WP_077325225.1 | -
MTRK: 5-methylthioribose kinase | 5-Methylthio-D-ribose + ATP → ADP + H+ + 5-Methylthio-5-deoxy-D-ribose 1-phosphate | cytosol | 2.7.1.100 | - | -
ORNCD: Ornithine cyclodeaminase | Ornithine → Ammonium + L-Proline | cytosol | 4.3.1.12 | WP_077329196.1 | -